N-acetylneuraminate metabolism in Chanos chanos

Class: Amino-sugar metabolism. Proteins placed by automatic annotation (unreviewed entries).

Member: N-acylneuraminate cytidylyltransferase (EC 2.7.7.43). Genes: cmasa (A0A6J2VZ97), LOC115823895 (A0A6J2WE78), LOC115823725 (A0A6J2WJW0), LOC115823729 (A0A6J2WJW6), LOC115823733 (A0A6J2WJX1)
  an N-acylneuraminate + CTP = a CMP-N-acyl-beta-neuraminate + diphosphate [RHEA:11344]
Member: CMP-N-acetylneuraminate monooxygenase (EC 1.14.18.2). Genes: cmah (A0A6J2WPH6)
  CMP-N-acetyl-beta-neuraminate + 2 Fe(II)-[cytochrome b5] + O2 + 2 H(+) = CMP-N-glycoloyl-beta-neuraminate + 2 Fe(III)-[cytochrome b5] + H2O [RHEA:16145]
